Organism: Pseudacidovorax intermedius. Proteins placed by automatic annotation (unreviewed entries).

Sub-pathway: 5-phospho-alpha-D-ribose 1-diphosphate from D-ribose 5-phosphate (route I)
Step 1 of 1: ribose-phosphate diphosphokinase (EC 2.7.6.1). Genes: prs (NS331_03470, A0A147HA04), prs (DFR41_11824, A0A370F2U1)
  D-ribose 5-phosphate + ATP = 5-phospho-alpha-D-ribose 1-diphosphate + AMP + H(+) [RHEA:15609]

Pathway: 5-phospho-alpha-D-ribose 1-diphosphate biosynthesis (metabolic intermediate biosynthesis) in Pseudacidovorax intermedius.
